Pyridoxine 5'-phosphate biosynthesis in Solimonas aquatica

Class: Cofactor biosynthesis. Proteins placed by automatic annotation (unreviewed entries).

Sub-pathway: pyridoxine 5'-phosphate from D-erythrose 4-phosphate
Step 3 of 5: phosphoserine transaminase (EC 2.6.1.52). Genes: serC (SAMN04488038_101181, A0A1H8ZWB6)
  O-phospho-L-serine + 2-oxoglutarate = 3-phosphooxypyruvate + L-glutamate [RHEA:14329]
  4-(phosphooxy)-L-threonine + 2-oxoglutarate = (R)-3-hydroxy-2-oxo-4-phosphooxybutanoate + L-glutamate [RHEA:16573]
Step 4 of 5: 4-hydroxythreonine-4-phosphate dehydrogenase (EC 1.1.1.262). Genes: pdxA (SAMN04488038_113116, A0A1H9KHG8)
  4-(phosphooxy)-L-threonine + NAD(+) = 3-amino-2-oxopropyl phosphate + CO2 + NADH [RHEA:32275]
Step 5 of 5: pyridoxine 5'-phosphate synthase (EC 2.6.99.2). Genes: pdxJ (SAMN04488038_108119, A0A1H9HCN7)
  3-amino-2-oxopropyl phosphate + 1-deoxy-D-xylulose 5-phosphate = pyridoxine 5'-phosphate + phosphate + 2 H2O + H(+) [RHEA:15265]
